A KEGG organism pathway
Organism: Pseudoxanthomonas japonensis (Prokaryotes > Bacteria > other Gammaproteobacteria > Pseudoxanthomonas)
Derived from the reference map by orthology, which does not show that the pathway is active here.
Only part of this genome's gene assignments is listed here.

[Reaction sequence 1]
1) Pyruvate + Thiamin diphosphate => 2-(alpha-Hydroxyethyl)thiamine diphosphate. Pyruvate + Thiamin diphosphate <=> 2-(alpha-Hydroxyethyl)thiamine diphosphate + CO2 (R00014, EC 1.2.4.1). Catalysed by pyruvate dehydrogenase E1 component: aceE (LAG73_19255).
2) 2-(alpha-Hydroxyethyl)thiamine diphosphate + Enzyme N6-(lipoyl)lysine <=> [Dihydrolipoyllysine-residue acetyltransferase] S-acetyldihydrolipoyllysine + Thiamin diphosphate (R03270, EC 1.2.4.1). Catalysed by pyruvate dehydrogenase E1 component: aceE.
3) [Dihydrolipoyllysine-residue acetyltransferase] S-acetyldihydrolipoyllysine => Acetyl-CoA + Enzyme N6-(dihydrolipoyl)lysine. Acetyl-CoA + Enzyme N6-(dihydrolipoyl)lysine <=> CoA + [Dihydrolipoyllysine-residue acetyltransferase] S-acetyldihydrolipoyllysine (R02569, EC 2.3.1.12). Catalysed by pyruvate dehydrogenase E2 component (dihydrolipoyllysine-residue acetyltransferase): LAG73_19625.
- Alternative to steps 1-3: Pyruvate => Acetyl-CoA. Pyruvate + CoA + NAD+ <=> Acetyl-CoA + CO2 + NADH + H+ (R00209, EC 1.2.1.104). Catalysed by pyruvate dehydrogenase E1 component: aceE; dihydrolipoyl dehydrogenase: lpdA (LAG73_06185), lpdA (LAG73_19630); pyruvate dehydrogenase E2 component (dihydrolipoyllysine-residue acetyltransferase): LAG73_19625.
4) Enzyme N6-(dihydrolipoyl)lysine <=> Enzyme N6-(lipoyl)lysine. Enzyme N6-(dihydrolipoyl)lysine + NAD+ <=> Enzyme N6-(lipoyl)lysine + NADH + H+ (R07618, EC 1.8.1.4). Catalysed by dihydrolipoyl dehydrogenase: lpdA.

[Reaction sequence 2]
1) Octanoyl-[acp] => [Lipoyl-carrier protein E2]-N6-octanoyl-L-lysine. Octanoyl-[acp] + Lipoyl-carrier protein E2 <=> [Lipoyl-carrier protein E2]-N6-octanoyl-L-lysine + Acyl-carrier protein (R12427, EC 2.3.1.181). Catalysed by lipoyl(octanoyl) transferase: lipB (LAG73_14900).
2) [Lipoyl-carrier protein E2]-N6-octanoyl-L-lysine => Enzyme N6-(dihydrolipoyl)lysine. [Lipoyl-carrier protein E2]-N6-octanoyl-L-lysine + [Fe-S] cluster scaffold protein carrying a [4Fe-4S]2+ cluster + 2 S-Adenosyl-L-methionine + 2 Reduced [2Fe-2S] ferredoxin + 8 H+ <=> Enzyme N6-(dihydrolipoyl)lysine + [Fe-S] cluster scaffold protein + 2 Hydrogen sulfide + 4 Fe2+ + 2 L-Methionine + 2 5'-Deoxyadenosine + 2 Oxidized [2Fe-2S] ferredoxin (R12423, EC 2.8.1.8). Catalysed by lipoyl synthase: lipA (LAG73_00835).
3) From the substrate of step 1: Octanoyl-[acp] => [Glycine cleavage system H]-N6-octanoyl-L-lysine. Octanoyl-[acp] + Glycine cleavage system H <=> [Glycine cleavage system H]-N6-octanoyl-L-lysine + Acyl-carrier protein (R12428, EC 2.3.1.181). Catalysed by lipoyl(octanoyl) transferase: lipB.
4) [Glycine cleavage system H]-N6-octanoyl-L-lysine => Dihydrolipoylprotein. [Glycine cleavage system H]-N6-octanoyl-L-lysine + [Fe-S] cluster scaffold protein carrying a [4Fe-4S]2+ cluster + 2 S-Adenosyl-L-methionine + 2 Reduced [2Fe-2S] ferredoxin + 8 H+ <=> Dihydrolipoylprotein + [Fe-S] cluster scaffold protein + 2 Hydrogen sulfide + 4 Fe2+ + 2 L-Methionine + 2 5'-Deoxyadenosine + 2 Oxidized [2Fe-2S] ferredoxin (R12424, EC 2.8.1.8). Catalysed by lipoyl synthase: lipA.

[Reaction sequence 3]
1) Glycine + Lipoylprotein <=> [Protein]-S8-aminomethyldihydrolipoyllysine + CO2 (R03425, EC 1.4.4.2). Catalysed by glycine cleavage system P protein (glycine dehydrogenase): gcvP (LAG73_11490).
2) [Protein]-S8-aminomethyldihydrolipoyllysine + Tetrahydrofolate <=> Dihydrolipoylprotein + 5,10-Methylenetetrahydrofolate + Ammonia (R04125, EC 2.1.2.10). Catalysed by glycine cleavage system T protein (aminomethyltransferase): gcvT (LAG73_02365).
3) Dihydrolipoylprotein <=> Lipoylprotein. Dihydrolipoylprotein + NAD+ <=> Lipoylprotein + NADH + H+ (R03815, EC 1.8.1.4). Catalysed by dihydrolipoyl dehydrogenase: lpdA.
4) From the substrate of step 2: Glycine + Tetrahydrofolate => Ammonia + 5,10-Methylenetetrahydrofolate. Glycine + Tetrahydrofolate + NAD+ <=> 5,10-Methylenetetrahydrofolate + Ammonia + CO2 + NADH + H+ (R01221, EC 1.4.1.27). Catalysed by glycine cleavage system P protein (glycine dehydrogenase): gcvP; dihydrolipoyl dehydrogenase: lpdA; glycine cleavage system T protein (aminomethyltransferase): gcvT; glycine cleavage system H protein: gcvH (LAG73_02370).

[Further reactions]
- Links Enzyme N6-(dihydrolipoyl)lysine + 2-Methylpropanoyl-CoA and [Dihydrolipoyllysine-residue (2-methylpropanoyl)transferase] S-(2-methylpropanoyl)dihydrolipoyllysine. 2-Methylpropanoyl-CoA + Enzyme N6-(dihydrolipoyl)lysine <=> CoA + [Dihydrolipoyllysine-residue (2-methylpropanoyl)transferase] S-(2-methylpropanoyl)dihydrolipoyllysine (R02662, EC 2.3.1.168). Catalysed by 2-oxoisovalerate dehydrogenase E2 component (dihydrolipoyl transacylase): LAG73_14445.
- Links Enzyme N6-(dihydrolipoyl)lysine + (S)-2-Methylbutanoyl-CoA and [Dihydrolipoyllysine-residue (2-methylpropanoyl)transferase] S-(2-methylbutanoyl)dihydrolipoyllysine. (S)-2-Methylbutanoyl-CoA + Enzyme N6-(dihydrolipoyl)lysine <=> CoA + [Dihydrolipoyllysine-residue (2-methylpropanoyl)transferase] S-(2-methylbutanoyl)dihydrolipoyllysine (R03174, EC 2.3.1.168). Catalysed by 2-oxoisovalerate dehydrogenase E2 component (dihydrolipoyl transacylase): LAG73_14445.
- Links Enzyme N6-(dihydrolipoyl)lysine + 3-Methylbutanoyl-CoA and [Dihydrolipoyllysine-residue (2-methylpropanoyl)transferase] S-(3-methylbutanoyl)dihydrolipoyllysine. 3-Methylbutanoyl-CoA + Enzyme N6-(dihydrolipoyl)lysine <=> CoA + [Dihydrolipoyllysine-residue (2-methylpropanoyl)transferase] S-(3-methylbutanoyl)dihydrolipoyllysine (R04097, EC 2.3.1.168). Catalysed by 2-oxoisovalerate dehydrogenase E2 component (dihydrolipoyl transacylase): LAG73_14445.
- 2-Oxoglutarate + Thiamin diphosphate => 3-Carboxy-1-hydroxypropyl-ThPP. 2-Oxoglutarate + Thiamin diphosphate <=> 3-Carboxy-1-hydroxypropyl-ThPP + CO2 (R00621, EC 1.2.4.2). Catalysed by 2-oxoglutarate dehydrogenase E1 component: LAG73_06195.
- 3-Carboxy-1-hydroxypropyl-ThPP + Enzyme N6-(lipoyl)lysine <=> [Dihydrolipoyllysine-residue succinyltransferase] S-succinyldihydrolipoyllysine + Thiamin diphosphate (R03316, EC 1.2.4.2). Catalysed by 2-oxoglutarate dehydrogenase E1 component: LAG73_06195.
- Links Thiamin diphosphate + 3-Methyl-2-oxobutanoic acid and 2-Methyl-1-hydroxypropyl-ThPP. 3-Methyl-2-oxobutanoic acid + Thiamin diphosphate <=> 2-Methyl-1-hydroxypropyl-ThPP + CO2 (R07599, EC 1.2.4.4). Catalysed by 2-oxoisovalerate dehydrogenase E1 component subunit alpha: pdhA (LAG73_14430); 2-oxoisovalerate dehydrogenase E1 component subunit beta: LAG73_14435; 2-oxoisovalerate dehydrogenase E1 component: LAG73_05565.
- Links 2-Methyl-1-hydroxypropyl-ThPP + Enzyme N6-(lipoyl)lysine and Thiamin diphosphate + [Dihydrolipoyllysine-residue (2-methylpropanoyl)transferase] S-(2-methylpropanoyl)dihydrolipoyllysine. 2-Methyl-1-hydroxypropyl-ThPP + Enzyme N6-(lipoyl)lysine <=> [Dihydrolipoyllysine-residue (2-methylpropanoyl)transferase] S-(2-methylpropanoyl)dihydrolipoyllysine + Thiamin diphosphate (R07600, EC 1.2.4.4). Catalysed by 2-oxoisovalerate dehydrogenase E1 component subunit alpha: pdhA; 2-oxoisovalerate dehydrogenase E1 component subunit beta: LAG73_14435; 2-oxoisovalerate dehydrogenase E1 component: LAG73_05565.
- Links Thiamin diphosphate + 4-Methyl-2-oxopentanoate and 3-Methyl-1-hydroxybutyl-ThPP. 4-Methyl-2-oxopentanoate + Thiamin diphosphate <=> 3-Methyl-1-hydroxybutyl-ThPP + CO2 (R07601, EC 1.2.4.4). Catalysed by 2-oxoisovalerate dehydrogenase E1 component subunit alpha: pdhA; 2-oxoisovalerate dehydrogenase E1 component subunit beta: LAG73_14435; 2-oxoisovalerate dehydrogenase E1 component: LAG73_05565.
- Links 3-Methyl-1-hydroxybutyl-ThPP + Enzyme N6-(lipoyl)lysine and Thiamin diphosphate + [Dihydrolipoyllysine-residue (2-methylpropanoyl)transferase] S-(3-methylbutanoyl)dihydrolipoyllysine. 3-Methyl-1-hydroxybutyl-ThPP + Enzyme N6-(lipoyl)lysine <=> [Dihydrolipoyllysine-residue (2-methylpropanoyl)transferase] S-(3-methylbutanoyl)dihydrolipoyllysine + Thiamin diphosphate (R07602, EC 1.2.4.4). Catalysed by 2-oxoisovalerate dehydrogenase E1 component subunit alpha: pdhA; 2-oxoisovalerate dehydrogenase E1 component subunit beta: LAG73_14435; 2-oxoisovalerate dehydrogenase E1 component: LAG73_05565.
- Links Thiamin diphosphate + (S)-3-Methyl-2-oxopentanoic acid and 2-Methyl-1-hydroxybutyl-ThPP. (S)-3-Methyl-2-oxopentanoic acid + Thiamin diphosphate <=> 2-Methyl-1-hydroxybutyl-ThPP + CO2 (R07603, EC 1.2.4.4). Catalysed by 2-oxoisovalerate dehydrogenase E1 component subunit alpha: pdhA; 2-oxoisovalerate dehydrogenase E1 component subunit beta: LAG73_14435; 2-oxoisovalerate dehydrogenase E1 component: LAG73_05565.
- Links 2-Methyl-1-hydroxybutyl-ThPP + Enzyme N6-(lipoyl)lysine and Thiamin diphosphate + [Dihydrolipoyllysine-residue (2-methylpropanoyl)transferase] S-(2-methylbutanoyl)dihydrolipoyllysine. 2-Methyl-1-hydroxybutyl-ThPP + Enzyme N6-(lipoyl)lysine <=> [Dihydrolipoyllysine-residue (2-methylpropanoyl)transferase] S-(2-methylbutanoyl)dihydrolipoyllysine + Thiamin diphosphate (R07604, EC 1.2.4.4). Catalysed by 2-oxoisovalerate dehydrogenase E1 component subunit alpha: pdhA; 2-oxoisovalerate dehydrogenase E1 component subunit beta: LAG73_14435; 2-oxoisovalerate dehydrogenase E1 component: LAG73_05565.
- [Dihydrolipoyllysine-residue succinyltransferase] S-glutaryldihydrolipoyllysine => Enzyme N6-(dihydrolipoyl)lysine + Glutaryl-CoA. Glutaryl-CoA + Enzyme N6-(dihydrolipoyl)lysine <=> CoA + [Dihydrolipoyllysine-residue succinyltransferase] S-glutaryldihydrolipoyllysine (R02571, EC 2.3.1.61). Catalysed by 2-oxoglutarate dehydrogenase E2 component (dihydrolipoamide succinyltransferase): sucB (LAG73_06190).
- [Dihydrolipoyllysine-residue succinyltransferase] S-succinyldihydrolipoyllysine => Succinyl-CoA + Enzyme N6-(dihydrolipoyl)lysine. Succinyl-CoA + Enzyme N6-(dihydrolipoyl)lysine <=> CoA + [Dihydrolipoyllysine-residue succinyltransferase] S-succinyldihydrolipoyllysine (R02570, EC 2.3.1.61). Catalysed by 2-oxoglutarate dehydrogenase E2 component (dihydrolipoamide succinyltransferase): sucB.

Name of this pathway: Lipoic acid metabolism - Pseudoxanthomonas japonensis
KEGG pathway pjp00785
Class: Metabolism > Metabolism of cofactors and vitamins

[Modules complete in this genome]
- Glycine cleavage system (M00621)
- Pyruvate oxidation, pyruvate => acetyl-CoA (M00307)
- Lipoic acid biosynthesis, plants and bacteria, octanoyl-ACP => dihydrolipoyl-E2/H (M00881)
